Bacillus paranthracis BC307
===========================

Carbohydrate-active enzymes of this genome, by CAZy family (locus or protein name [GenBank protein]).
Taxonomy ID: 2026186
Lineage: cellular organisms; Bacteria; Bacillati; Bacillota; Bacilli; Caryophanales; Bacillaceae; Bacillus; Bacillus cereus group
Glycoside Hydrolases (GH) in 30 proteins; GlycosylTransferases (GT) in 37 proteins; Carbohydrate Esterases (CE) in 13 proteins; Auxiliary Activitys (AA) in 3 proteins; Carbohydrate-Binding Modules (CBM) in 15 proteins

GH4
  GQZ26_21760 (CelF) [QHA29126.1]
GH13
  GQZ26_15860 (MalL) [QHA28064.1]
  GQZ26_26550 (TreC) [QHA29928.1]
  GQZ26_25435 [QHA29740.1]
  GQZ26_02370 [QHA25651.1]
GH18
  GQZ26_14110 [QHA27741.1]
GH18+CBM2
  GQZ26_25565 [QHA29763.1]
GH18+CE4+GT2
  GQZ26_12645 [QHA27477.1]
GH23
  GQZ26_27150 [QHA30215.1]
  GQZ26_04890 [QHA26099.1]
GH25
  GQZ26_06950 [QHA26466.1]
  GQZ26_09875 [QHA26993.1]
GH32
  GQZ26_00480 (ScrB) [QHA25311.1]
GH73
  GQZ26_28630 [QHA30481.1]
  GQZ26_05385 [QHA30012.1]
GH78
  GQZ26_07405 [QHA26553.1]
GH95+CBM51
  GQZ26_11480 [QHA27276.1]
GH101
  GQZ26_06230 [QHA26337.1]
GH113
  GQZ26_11895 [QHA27342.1]
GH126
  GQZ26_21855 [QHA29145.1]
GH170
  GQZ26_00830 [QHA25375.1]
  GQZ26_00655 [QHA25343.1]
  GQZ26_00685 [QHA25349.1]
GHnc
  GQZ26_22975 [QHA29351.1]
  GQZ26_06045 [QHA26305.1]
GT1
  GQZ26_09760 [QHA26970.1]
  GQZ26_06585 [QHA26401.1]
GT2
  GQZ26_22870 [QHA29332.1]
  GQZ26_22885 [QHA29335.1]
  GQZ26_21925 [QHA29159.1]
  GQZ26_12660 [QHA27480.1]
  GQZ26_07585 [QHA26585.1]
  GQZ26_02620 [QHA25698.1]
  GQZ26_02600 [QHA25694.1]
GT2+GT2
  GQZ26_25875 [QHA30156.1]
  GQZ26_25860 [QHA29819.1]
GT4
  GQZ26_22840 [QHA30139.1]
  GQZ26_19500 [QHA28738.1]
  GQZ26_22990 [QHA29353.1]
  GQZ26_22080 [QHA29187.1]
  GQZ26_22085 [QHA29188.1]
  GQZ26_04265 (BshA) [QHA25989.1]
GT4+GT2
  GQZ26_24835 [QHA29643.1]
GT5
  GQZ26_20025 (GlgA) [QHA30118.1]
GT26
  GQZ26_22835 [QHA29327.1]
  GQZ26_10105 [QHA27037.1]
GT28
  GQZ26_17060 (MurG) [QHA28282.1]
  GQZ26_15040 (MurG) [QHA30085.1]
  GQZ26_25895 [QHA29823.1]
GT35
  GQZ26_20020 (GlgP) [QHA28833.1]
GT51
  GQZ26_22610 [QHA29286.1]
  GQZ26_26130 [QHA29850.1]
  GQZ26_07875 [QHA26632.1]
  GQZ26_01950 [QHA25576.1]
  GQZ26_03865 [QHA25919.1]
GT102
  GQZ26_07590 [QHA26586.1]
GT119
  GQZ26_15045 (SpovE) [QHA27913.1]
  GQZ26_15520 [QHA28000.1]
  GQZ26_16580 [QHA28196.1]
  GQZ26_02595 [QHA25693.1]
CE4
  GQZ26_14510 [QHA27814.1]
  GQZ26_13495 (PdaB) [QHA30074.1]
  GQZ26_24070 (PdaB) [QHA29529.1]
  GQZ26_21735 [QHA29121.1]
  GQZ26_10455 [QHA27095.1]
  GQZ26_25770 (PdaA) [QHA29801.1]
  GQZ26_05485 [QHA26204.1]
  GQZ26_06005 [QHA26297.1]
  GQZ26_06060 [QHA26308.1]
CE9
  GQZ26_16070 (NagA) [QHA30092.1]
  GQZ26_06215 (NagA) [QHA26334.1]
CE14
  GQZ26_04260 (Bshb1) [QHA25988.1]
AA10
  GQZ26_09905 [QHA26999.1]
AA10+CBM5
  GQZ26_27595 [QHA30290.1]
  GQZ26_09755 [QHA26969.1]
CBM34+GH13
  GQZ26_15855 [QHA28063.1]
CBM41+CBM48+GH13
  GQZ26_09470 (PulA) [QHA26919.1]
CBM48+GH13
  GQZ26_20035 (GlgB) [QHA28835.1]
CBM50
  GQZ26_17895 (ExsA) [QHA28436.1]
  GQZ26_18060 (SpoviD) [QHA28467.1]
  GQZ26_03985 [QHA25940.1]
CBM50+CBM50
  GQZ26_14260 [QHA27767.1]
CBM50+CBM50+GH18
  GQZ26_13445 [QHA27624.1]
CBM68+CBM48+GH13
  GQZ26_19210 (PulA) [QHA28683.1]